MapMan bin: Cell wall organisation > hemicellulose > xyloglucan > biosynthesis > 1,6-alpha-xylosyltransferase (XXT)
Species: Oryza sativa ssp. japonica
Database: MapMan bin assignment (PLAZA 5.0)
Identifier: 21.2.1.1.2
Parent bin: Cell wall organisation > hemicellulose > xyloglucan > biosynthesis

Genes assigned to this bin (5):
- LOC4329539 (probable glycosyltransferase 2)
- LOC4332564 (probable xyloglucan 6-xylosyltransferase 1)
- LOC4332599 (probable glycosyltransferase 4)
- LOC4351508 (probable glycosyltransferase 3)
- LOC9269659 (probable glycosyltransferase 5)
